One subsystem of Kluyveromyces_lactis (Yeast-Species-GEMs, models), a genome-scale metabolic model of Kluyveromyces lactis: 12 reactions and 8 genes.

1. 4-amino-4-deoxychorismate synthase, EC 2.6.1.85
   chorismate + L-glutamine => 4-amino-4-deoxychorismate + L-glutamate  (cytoplasm)
   Genes: ABZ1

2. dihydrofolate synthase, EC 6.3.2.12
   7,8-dihydropteroate + ATP + L-glutamate => ADP + dihydrofolic acid + H+ + phosphate  (cytoplasm)
   Genes: FOL3

3. dihydrofolate reductase, EC 1.5.1.3
   dihydrofolic acid + H+ + NADPH => NADP(+) + THF  (cytoplasm)
   Genes: DFR1

4. tetrahydrofolate:L-glutamate gamma-ligase (ADP-forming), EC 6.3.2.17
   ATP + L-glutamate + THF <=> 5,6,7,8-tetrahydrofolyl-L-glutamic acid + ADP + H+ + phosphate  (cytoplasm)
   Genes: MET7

5. dihydrofolate reductase, EC 1.5.1.3
   dihydrofolic acid + H+ + NADPH => NADP(+) + THF  (mitochondrion)
   Genes: DFR1

6. dihydroneopterin aldolase, EC 2.5.1.15, 2.7.6.3, 4.1.2.25
   7,8-dihydroneopterin => 2-amino-6-(hydroxymethyl)-7,8-dihydropteridin-4-ol + glycolaldehyde  (mitochondrion)
   Genes: FOL1

7. 2-amino-4-hydroxy-6-hydroxymethyldihydropteridine diphosphokinase, EC 2.5.1.15, 2.7.6.3, 4.1.2.25
   2-amino-6-(hydroxymethyl)-7,8-dihydropteridin-4-ol + ATP => (2-amino-4-hydroxy-7,8-dihydropteridin-6-yl)methyl trihydrogen diphosphate + AMP + H+  (mitochondrion)
   Genes: FOL1

8. dihydropteroate synthase, EC 2.5.1.15, 2.7.6.3, 4.1.2.25
   (2-amino-4-hydroxy-7,8-dihydropteridin-6-yl)methyl trihydrogen diphosphate + 4-aminobenzoate => 7,8-dihydropteroate + diphosphate  (mitochondrion)
   Genes: FOL1

9. dihydropteroate synthase, EC 2.5.1.15, 2.7.6.3, 4.1.2.25
   2-amino-6-(hydroxymethyl)-7,8-dihydropteridin-4-ol + 4-aminobenzoate => 7,8-dihydropteroate + H2O  (mitochondrion)
   Genes: FOL1

10. GTP cyclohydrolase I, EC 3.5.4.16
   GTP + H2O => 7,8-dihydroneopterin 3'-triphosphate + formate + H+  (cytoplasm)
   Genes: FOL2

11. alkaline phosphatase (dihydroneopterin), EC 3.1.3.1, 3.1.3.54, 3.1.7.6
   7,8-dihydroneopterin 3'-triphosphate + 3 H2O => 7,8-dihydroneopterin + 2 H+ + 3 phosphate  (cytoplasm)
   Genes: PHO8

12. GTP cyclohydrolase II, EC 3.5.4.25
   GTP + 3 H2O => 2,5-diamino-4-hydroxy-6-(5-phosphoribosylamino)pyrimidine + diphosphate + formate + 2 H+  (cytoplasm)
   Genes: RIB1

Subsystem: Folate biosynthesis